Organism: Musa acuminata
Source: PlantRegMap
Method: promoter scan with the factor's binding motif, no further support

Genes with the motif in their promoter (547):
GSMUA_Achr4G16570_001 GSMUA_Achr5G21820_001 GSMUA_Achr3G08700_001 GSMUA_Achr4G21520_001 GSMUA_AchrUn_randomG14580_001 GSMUA_Achr10G01380_001 GSMUA_Achr7G22130_001 GSMUA_Achr8G22950_001 GSMUA_Achr5G17200_001 GSMUA_Achr1G16360_001 GSMUA_Achr7G24690_001 GSMUA_Achr5G12570_001 GSMUA_Achr5G18910_001 GSMUA_Achr8G02670_001 GSMUA_Achr3G32250_001 GSMUA_Achr11G15010_001 GSMUA_Achr11G23990_001 GSMUA_Achr9G03200_001 GSMUA_AchrUn_randomG22000_001 GSMUA_Achr1G01590_001 GSMUA_AchrUn_randomG26710_001 GSMUA_Achr9G13800_001 GSMUA_Achr7G06660_001 GSMUA_Achr7G21912_001 GSMUA_Achr5G23180_001
GSMUA_Achr7G16120_001 GSMUA_Achr3G11030_001 GSMUA_Achr6G00540_001 GSMUA_Achr4G07380_001 GSMUA_Achr11G01600_001 GSMUA_Achr11G15050_001 GSMUA_AchrUn_randomG18712_001 GSMUA_AchrUn_randomG00950_001 GSMUA_Achr1G27160_001 GSMUA_Achr4G08600_001 GSMUA_Achr5G01100_001 GSMUA_Achr5G12660_001 GSMUA_Achr3G00470_001 GSMUA_Achr5G02170_001 GSMUA_Achr11G11210_001 GSMUA_Achr3G24950_001 GSMUA_AchrUn_randomG10560_001 GSMUA_Achr5G22150_001 GSMUA_Achr6G28900_001 GSMUA_Achr11G10700_001 GSMUA_Achr3G05150_001 GSMUA_Achr3G28190_001 GSMUA_Achr10G09960_001 GSMUA_Achr11G06330_001 GSMUA_Achr5G09960_001
GSMUA_Achr5G00590_001 GSMUA_Achr6G24170_001 GSMUA_Achr2G17860_001 GSMUA_Achr4G00550_001 GSMUA_AchrUn_randomG17610_001 GSMUA_Achr8G10170_001 GSMUA_AchrUn_randomG09580_001 GSMUA_Achr8G01940_001 GSMUA_Achr11G22050_001 GSMUA_Achr6G02840_001 GSMUA_Achr11G09560_001 GSMUA_Achr5G18180_001 GSMUA_Achr7G18620_001 GSMUA_Achr7G05320_001 GSMUA_Achr10G22220_001 GSMUA_Achr5G12350_001 GSMUA_Achr6G01300_001 GSMUA_Achr9G24910_001 GSMUA_Achr1G07000_001 GSMUA_Achr4G33560_001 GSMUA_Achr2G07420_001 GSMUA_Achr3G31250_001 GSMUA_Achr6G15370_001 GSMUA_Achr9G15220_001 GSMUA_Achr8G28570_001
GSMUA_Achr6G02030_001 GSMUA_Achr6G04900_001 GSMUA_Achr4G24360_001 GSMUA_Achr5G00430_001 GSMUA_Achr1G16570_001 GSMUA_Achr9G22380_001 GSMUA_Achr3G31290_001 GSMUA_Achr9G01190_001 GSMUA_Achr6G23980_001 GSMUA_Achr1G02260_001 GSMUA_Achr2G05810_001 GSMUA_Achr4G13910_001 GSMUA_Achr8G28370_001 GSMUA_Achr5G27360_001 GSMUA_Achr6G28310_001 GSMUA_Achr7G08840_001 GSMUA_Achr5G03640_001 GSMUA_Achr4G03010_001 GSMUA_Achr9G30820_001 GSMUA_Achr4G09780_001 GSMUA_Achr9G27390_001 GSMUA_Achr9G12690_001 GSMUA_Achr9G26570_001 GSMUA_Achr11G06710_001 GSMUA_Achr1G16580_001
GSMUA_Achr6G03750_001 GSMUA_Achr8G02880_001 GSMUA_Achr4G19490_001 GSMUA_Achr4G09500_001 GSMUA_Achr10G05520_001 GSMUA_Achr11G23000_001 GSMUA_Achr9G28680_001 GSMUA_Achr9G28240_001 GSMUA_Achr10G07610_001 GSMUA_Achr8G24920_001 GSMUA_Achr7G24260_001 GSMUA_Achr5G28550_001 GSMUA_Achr10G17740_001 GSMUA_Achr1G00330_001 GSMUA_Achr9G09680_001 GSMUA_AchrUn_randomG12030_001 GSMUA_Achr9G24390_001 GSMUA_Achr11G07540_001 GSMUA_Achr10G23010_001 GSMUA_AchrUn_randomG14530_001 GSMUA_Achr10G25290_001 GSMUA_Achr6G02980_001 GSMUA_Achr9G21750_001 GSMUA_Achr7G07190_001 GSMUA_Achr1G22100_001
GSMUA_Achr3G07890_001 GSMUA_AchrUn_randomG06640_001 GSMUA_Achr10G29600_001 GSMUA_Achr4G20050_001 GSMUA_Achr9G29870_001 GSMUA_Achr5G26850_001 GSMUA_Achr1G27110_001 GSMUA_Achr8G32020_001 GSMUA_Achr8G28180_001 GSMUA_Achr1G13450_001 GSMUA_AchrUn_randomG28600_001 GSMUA_Achr8G32500_001 GSMUA_Achr4G11220_001 GSMUA_Achr9G00080_001 GSMUA_Achr5G28190_001 GSMUA_Achr2G08810_001 GSMUA_Achr4G15730_001 GSMUA_AchrUn_randomG05760_001 GSMUA_Achr6G11340_001 GSMUA_Achr5G12460_001 GSMUA_Achr8G28580_001 GSMUA_Achr11G25550_001 GSMUA_Achr6G04550_001 GSMUA_Achr10G29510_001 GSMUA_Achr5G25370_001
GSMUA_Achr5G14130_001 GSMUA_Achr2G20970_001 GSMUA_Achr1G21430_001 GSMUA_Achr9G30240_001 GSMUA_Achr9G21160_001 GSMUA_Achr1G25130_001 GSMUA_Achr11G20860_001 GSMUA_Achr5G03510_001 GSMUA_Achr5G24530_001 GSMUA_Achr11G00080_001 GSMUA_Achr9G19960_001 GSMUA_Achr8G23960_001 GSMUA_Achr8G26930_001 GSMUA_Achr4G01060_001 GSMUA_Achr3G07410_001 GSMUA_Achr10G23630_001 GSMUA_Achr11G10820_001 GSMUA_Achr6G25720_001 GSMUA_Achr3G09960_001 GSMUA_Achr3G26850_001 GSMUA_Achr9G14020_001 GSMUA_Achr4G01130_001 GSMUA_Achr4G19850_001 GSMUA_Achr1G18420_001 GSMUA_Achr3G27880_001
GSMUA_Achr1G20900_001 GSMUA_Achr5G18010_001 GSMUA_Achr4G21550_001 GSMUA_Achr7G18660_001 GSMUA_Achr4G06570_001 GSMUA_Achr10G10330_001 GSMUA_Achr11G09190_001 GSMUA_Achr11G16060_001 GSMUA_Achr6G27000_001 GSMUA_Achr10G14930_001 GSMUA_Achr4G30570_001 GSMUA_Achr4G09510_001 GSMUA_Achr7G24250_001 GSMUA_Achr8G08190_001 GSMUA_Achr9G21950_001 GSMUA_Achr2G09080_001 GSMUA_Achr6G34020_001 GSMUA_Achr8G22800_001 GSMUA_Achr3G08960_001 GSMUA_Achr11G23900_001 GSMUA_AchrUn_randomG06200_001 GSMUA_Achr7G12520_001 GSMUA_Achr10G28350_001 GSMUA_Achr3G31150_001 GSMUA_Achr5G28830_001
GSMUA_Achr2G03750_001 GSMUA_Achr3G23720_001 GSMUA_Achr6G09870_001 GSMUA_Achr10G12740_001 GSMUA_Achr10G09260_001 GSMUA_Achr3G11910_001 GSMUA_Achr5G21380_001 GSMUA_Achr4G14890_001 GSMUA_Achr4G25730_001 GSMUA_Achr7G13250_001 GSMUA_Achr1G22630_001 GSMUA_Achr5G07700_001 GSMUA_Achr5G28840_001 GSMUA_Achr10G16510_001 GSMUA_Achr11G17550_001 GSMUA_AchrUn_randomG07940_001 GSMUA_Achr5G12470_001 GSMUA_Achr11G01040_001 GSMUA_Achr3G08910_001 GSMUA_Achr5G01500_001 GSMUA_Achr5G03630_001 GSMUA_Achr11G24710_001 GSMUA_Achr6G32290_001 GSMUA_Achr3G19480_001 GSMUA_Achr10G23600_001
GSMUA_Achr8G01880_001 GSMUA_Achr8G10990_001 GSMUA_Achr2G02210_001 GSMUA_Achr8G12010_001 GSMUA_Achr11G10250_001 GSMUA_Achr8G14630_001 GSMUA_Achr5G13760_001 GSMUA_Achr3G11490_001 GSMUA_Achr2G02690_001 GSMUA_Achr2G07160_001 GSMUA_Achr3G19790_001 GSMUA_Achr4G32890_001 GSMUA_Achr4G32720_001 GSMUA_Achr9G21810_001 GSMUA_Achr3G05730_001 GSMUA_Achr10G28990_001 GSMUA_Achr8G24900_001 GSMUA_Achr11G07370_001 GSMUA_Achr1G27120_001 GSMUA_Achr4G14350_001 GSMUA_Achr9G20290_001 GSMUA_Achr6G32070_001 GSMUA_Achr1G17910_001 GSMUA_Achr2G08590_001 GSMUA_Achr6G31020_001
GSMUA_Achr3G08280_001 GSMUA_Achr5G13850_001 GSMUA_Achr1G09020_001 GSMUA_AchrUn_randomG10340_001 GSMUA_Achr6G11460_001 GSMUA_Achr4G01700_001 GSMUA_Achr10G08560_001 GSMUA_Achr8G03150_001 GSMUA_Achr1G11360_001 GSMUA_Achr3G27280_001 GSMUA_Achr7G21100_001 GSMUA_AchrUn_randomG24910_001 GSMUA_Achr8G12170_001 GSMUA_Achr9G07020_001 GSMUA_Achr4G22260_001 GSMUA_Achr10G29690_001 GSMUA_Achr5G09180_001 GSMUA_Achr10G19460_001 GSMUA_Achr6G28650_001 GSMUA_Achr1G24740_001 GSMUA_Achr2G15020_001 GSMUA_Achr7G12000_001 GSMUA_Achr8G20790_001 GSMUA_Achr4G03930_001 GSMUA_Achr2G15450_001
GSMUA_Achr10G07840_001 GSMUA_Achr5G10110_001 GSMUA_Achr4G05250_001 GSMUA_Achr4G20800_001 GSMUA_Achr2G13650_001 GSMUA_Achr1G18690_001 GSMUA_Achr8G28520_001 GSMUA_Achr4G03920_001 GSMUA_Achr2G14420_001 GSMUA_Achr11G03630_001 GSMUA_Achr4G28980_001 GSMUA_Achr6G35780_001 GSMUA_Achr1G23140_001 GSMUA_Achr10G08980_001 GSMUA_Achr10G29132_001 GSMUA_Achr9G10032_001 GSMUA_Achr3G30630_001 GSMUA_Achr11G22200_001 GSMUA_Achr10G30640_001 GSMUA_Achr4G26400_001 GSMUA_Achr3G12980_001 GSMUA_Achr10G08830_001 GSMUA_Achr9G02780_001 GSMUA_Achr8G10850_001 GSMUA_Achr2G08020_001
GSMUA_Achr8G20400_001 GSMUA_Achr1G25060_001 GSMUA_Achr9G22370_001 GSMUA_Achr7G08420_001 GSMUA_Achr10G13500_001 GSMUA_Achr6G15600_001 GSMUA_Achr9G09800_001 GSMUA_Achr8G06850_001 GSMUA_Achr4G30740_001 GSMUA_Achr1G26063_001 GSMUA_Achr5G26180_001 GSMUA_Achr2G06740_001 GSMUA_Achr2G10840_001 GSMUA_Achr8G32950_001 GSMUA_Achr2G22930_001 GSMUA_AchrUn_randomG17870_001 GSMUA_Achr10G18300_001 GSMUA_Achr5G06390_001 GSMUA_Achr10G15470_001 GSMUA_Achr7G13950_001 GSMUA_Achr8G28860_001 GSMUA_Achr10G28470_001 GSMUA_Achr4G20870_001 GSMUA_Achr3G11130_001 GSMUA_Achr11G23440_001
GSMUA_Achr1G01860_001 GSMUA_AchrUn_randomG21102_001 GSMUA_Achr9G21630_001 GSMUA_AchrUn_randomG28320_001 GSMUA_Achr3G09380_001 GSMUA_Achr11G10480_001 GSMUA_Achr5G29660_001 GSMUA_Achr6G23200_001 GSMUA_Achr6G07070_001 GSMUA_Achr4G07080_001 GSMUA_Achr4G05230_001 GSMUA_Achr3G29450_001 GSMUA_Achr4G19200_001 GSMUA_Achr9G29190_001 GSMUA_Achr4G12400_001 GSMUA_Achr2G15440_001 GSMUA_Achr1G18270_001 GSMUA_Achr7G03440_001 GSMUA_Achr8G19710_001 GSMUA_Achr8G16970_001 GSMUA_Achr8G16370_001 GSMUA_Achr8G28210_001 GSMUA_Achr3G26890_001 GSMUA_Achr3G31270_001 GSMUA_Achr2G00610_001
GSMUA_Achr8G23620_001 GSMUA_AchrUn_randomG06760_001 GSMUA_Achr10G29670_001 GSMUA_Achr4G12130_001 GSMUA_Achr11G21500_001 GSMUA_Achr5G17350_001 GSMUA_Achr8G12030_001 GSMUA_Achr1G24420_001 GSMUA_Achr7G23560_001 GSMUA_Achr5G01590_001 GSMUA_Achr8G06330_001 GSMUA_Achr7G06780_001 GSMUA_Achr10G25880_001 GSMUA_Achr4G26450_001 GSMUA_Achr7G04790_001 GSMUA_Achr7G24230_001 GSMUA_Achr2G03740_001 GSMUA_Achr8G00920_001 GSMUA_Achr7G03680_001 GSMUA_Achr7G15270_001 GSMUA_Achr11G12500_001 GSMUA_Achr4G06300_001 GSMUA_Achr4G00850_001 GSMUA_Achr11G20750_001 GSMUA_Achr9G01400_001
GSMUA_Achr11G22940_001 GSMUA_AchrUn_randomG12540_001 GSMUA_Achr4G06250_001 GSMUA_Achr6G17930_001 GSMUA_Achr6G13692_001 GSMUA_Achr9G02100_001 GSMUA_Achr7G18650_001 GSMUA_Achr6G24530_001 GSMUA_Achr7G24300_001 GSMUA_Achr1G23330_001 GSMUA_Achr3G21050_001 GSMUA_Achr8G15140_001 GSMUA_Achr10G14090_001 GSMUA_Achr3G19290_001 GSMUA_Achr9G26050_001 GSMUA_Achr4G27690_001 GSMUA_Achr3G19200_001 GSMUA_Achr3G23000_001 GSMUA_Achr5G07450_001 GSMUA_Achr9G20690_001 GSMUA_Achr6G25590_001 GSMUA_Achr3G00700_001 GSMUA_Achr1G22340_001 GSMUA_Achr10G20540_001 GSMUA_Achr8G06120_001
GSMUA_Achr9G18930_001 GSMUA_Achr5G11540_001 GSMUA_Achr7G01350_001 GSMUA_Achr3G09630_001 GSMUA_Achr10G29560_001 GSMUA_Achr6G11070_001 GSMUA_Achr8G01030_001 GSMUA_Achr3G31750_001 GSMUA_Achr1G16572_001 GSMUA_Achr11G13880_001 GSMUA_Achr4G01052_001 GSMUA_Achr6G36270_001 GSMUA_Achr1G19220_001 GSMUA_Achr11G01230_001 GSMUA_Achr1G00210_001 GSMUA_Achr8G05220_001 GSMUA_Achr10G24410_001 GSMUA_Achr1G02750_001 GSMUA_Achr6G13690_001 GSMUA_Achr10G14390_001 GSMUA_AchrUn_randomG15060_001 GSMUA_Achr5G11530_001 GSMUA_Achr9G10320_001 GSMUA_Achr3G24610_001 GSMUA_Achr2G01320_001
GSMUA_Achr10G09870_001 GSMUA_Achr10G17830_001 GSMUA_Achr11G23660_001 GSMUA_Achr9G09742_001 GSMUA_Achr1G27810_001 GSMUA_Achr7G00600_001 GSMUA_Achr11G08120_001 GSMUA_Achr8G18230_001 GSMUA_Achr2G01480_001 GSMUA_Achr2G12683_001 GSMUA_AchrUn_randomG12040_001 GSMUA_Achr8G15030_001 GSMUA_Achr10G27140_001 GSMUA_Achr7G22920_001 GSMUA_Achr1G05370_001 GSMUA_Achr7G24040_001 GSMUA_Achr9G17570_001 GSMUA_Achr6G34230_001 GSMUA_Achr11G01580_001 GSMUA_Achr3G21040_001 GSMUA_Achr3G09340_001 GSMUA_Achr2G22900_001 GSMUA_Achr9G29350_001 GSMUA_Achr7G03230_001 GSMUA_Achr5G05550_001
GSMUA_Achr7G06340_001 GSMUA_AchrUn_randomG10440_001 GSMUA_Achr8G22810_001 GSMUA_Achr5G07600_001 GSMUA_Achr8G01300_001 GSMUA_Achr6G11610_001 GSMUA_Achr3G25980_001 GSMUA_Achr10G09930_001 GSMUA_Achr4G33100_001 GSMUA_Achr8G09020_001 GSMUA_Achr4G26800_001 GSMUA_Achr8G08090_001 GSMUA_Achr8G27600_001 GSMUA_Achr9G15950_001 GSMUA_Achr6G35770_001 GSMUA_AchrUn_randomG09430_001 GSMUA_Achr3G10340_001 GSMUA_Achr9G23550_001 GSMUA_Achr6G07250_001 GSMUA_Achr4G21540_001 GSMUA_Achr9G18660_001 GSMUA_Achr8G21210_001 GSMUA_Achr6G29790_001 GSMUA_Achr11G02540_001 GSMUA_Achr7G24220_001
GSMUA_Achr1G00790_001 GSMUA_Achr9G30590_001 GSMUA_Achr5G01600_001 GSMUA_AchrUn_randomG15070_001 GSMUA_Achr8G27090_001 GSMUA_Achr10G20370_001 GSMUA_Achr1G05560_001 GSMUA_Achr7G21570_001 GSMUA_Achr10G04690_001 GSMUA_Achr6G24720_001 GSMUA_AchrUn_randomG18700_001 GSMUA_Achr9G04240_001 GSMUA_Achr4G13220_001 GSMUA_Achr2G05850_001 GSMUA_Achr1G20200_001 GSMUA_Achr9G21860_001 GSMUA_Achr7G19430_001 GSMUA_Achr2G01200_001 GSMUA_Achr7G01430_001 GSMUA_Achr9G16390_001 GSMUA_Achr6G03770_001 GSMUA_Achr5G26650_001 GSMUA_Achr3G24920_001 GSMUA_Achr3G21540_001 GSMUA_Achr4G23830_001
GSMUA_Achr9G14630_001 GSMUA_Achr6G29810_001 GSMUA_Achr9G21440_001 GSMUA_Achr10G16970_001 GSMUA_Achr7G26950_001 GSMUA_Achr11G16780_001 GSMUA_Achr6G04380_001 GSMUA_Achr1G10600_001 GSMUA_Achr3G28280_001 GSMUA_Achr7G15260_001 GSMUA_Achr3G05750_001 GSMUA_Achr6G34100_001 GSMUA_Achr6G11462_001 GSMUA_Achr8G24710_001 GSMUA_Achr3G13270_001 GSMUA_Achr10G04090_001 GSMUA_Achr11G07500_001 GSMUA_Achr11G08110_001 GSMUA_Achr3G02020_001 GSMUA_Achr8G01650_001 GSMUA_Achr5G10400_001 GSMUA_Achr5G11010_001 GSMUA_Achr5G11070_001 GSMUA_Achr6G35760_001 GSMUA_Achr5G07490_001
GSMUA_Achr11G10230_001 GSMUA_Achr9G23920_001 GSMUA_AchrUn_randomG13990_001 GSMUA_Achr8G07630_001 GSMUA_AchrUn_randomG10710_001 GSMUA_Achr8G07320_001 GSMUA_Achr3G23270_001 GSMUA_Achr11G00600_001 GSMUA_Achr9G18410_001 GSMUA_Achr3G31220_001 GSMUA_Achr10G17660_001 GSMUA_Achr5G28430_001 GSMUA_Achr1G07940_001 GSMUA_Achr6G11270_001 GSMUA_Achr10G16520_001 GSMUA_Achr10G22730_001 GSMUA_Achr2G14940_001 GSMUA_Achr6G29940_001 GSMUA_Achr6G19590_001 GSMUA_AchrUn_randomG25700_001 GSMUA_Achr4G19210_001 GSMUA_Achr6G12050_001

Regulon: GSMUA_Achr8G24280_001 targets
